L-leucine biosynthesis in Alcanivorax borkumensis SK2

Class: Amino-acid biosynthesis. Proteins placed by automatic annotation (unreviewed entries).

Sub-pathway: L-leucine from 3-methyl-2-oxobutanoate
Step 1 of 4: 2-isopropylmalate synthase (EC 2.3.3.13). Genes: leuA (ABO_0638, Q0VRW2)
  3-methyl-2-oxobutanoate + acetyl-CoA + H2O = (2S)-2-isopropylmalate + CoA + H(+) [RHEA:21524]
Step 3 of 4: 3-isopropylmalate dehydrogenase (EC 1.1.1.85). Genes: leuB (ABO_1467, Q0VPI3)
  (2R,3S)-3-isopropylmalate + NAD(+) = 4-methyl-2-oxopentanoate + CO2 + NADH [RHEA:32271]
Step 4 of 4: branched-chain-amino-acid transaminase (EC 2.6.1.42). Genes: ilvE (ABO_2301, Q0VM49)
  L-leucine + 2-oxoglutarate = 4-methyl-2-oxopentanoate + L-glutamate [RHEA:18321]
  L-valine + 2-oxoglutarate = 3-methyl-2-oxobutanoate + L-glutamate [RHEA:24813]
  L-isoleucine + 2-oxoglutarate = (S)-3-methyl-2-oxopentanoate + L-glutamate [RHEA:24801]
